EMBL GEMs Commensalibacter intestini A911: Glycolysis / Gluconeogenesis
Organism: Commensalibacter intestini A911
18 reactions and 21 genes.
The model file names no subsystems; reactions are grouped by the subsystem or pathway that their identifiers have in BiGG, VMH, KEGG or MetaCyc, so a group may be only a fragment of its pathway.

reaction | equation | compartment | EC | gene rule | PMID
Alcohol dehydrogenase (ethanol, NADP) | Ethanol + NADP+ ⇌ Acetaldehyde + H+ + NADPH | cytosol | 1.1.1.1, 1.1.1.184, 1.1.1.2 | WP_008854192.1 | -
Enolase | D-Glycerate 2-phosphate ⇌ H2O + Phosphoenolpyruvate | cytosol | 4.2.1.11 | WP_008853816.1 | -
Pyruvate kinase | ADP + H+ + Phosphoenolpyruvate → ATP + Pyruvate | cytosol | 2.7.1.40 | WP_008854770.1 or WP_040364249.1 | -
Pyruvate-ferredoxin oxidoreductase | CoA + Pyruvate + 2 Oxidized ferredoxin → Acetyl-CoA + CO2 + H+ + 2 Reduced ferredoxin | cytosol | 1.2.7.1, 1.2.7.11 | WP_040364189.1 | -
Fructose-bisphosphate aldolase | D-Fructose 1,6-bisphosphate ⇌ Dihydroxyacetone phosphate + Glyceraldehyde 3-phosphate | cytosol | 4.1.2.13 | WP_008853516.1 | -
Triose-phosphate isomerase | Dihydroxyacetone phosphate ⇌ Glyceraldehyde 3-phosphate | cytosol | 5.3.1.1 | WP_008853811.1 or WP_008855019.1 | -
Fructose 6-phosphate aldolase | D-Fructose 6-phosphate ⇌ Dihydroxyacetone + Glyceraldehyde 3-phosphate | cytosol | 4.1.2 | WP_008853528.1 | -
Glyceraldehyde-3-phosphate dehydrogenase | Glyceraldehyde 3-phosphate + NAD+ + Phosphate ⇌ 3-Phospho-D-glyceroyl phosphate + H+ + NADH | cytosol | 1.2.1.59 | WP_008855020.1 | -
Glyceraldehyde-3-phosphate dehydrogenase (NAD(P)+) (phosphorylating) | 3-Phospho-D-glyceroyl phosphate + H+ + NADPH → Glyceraldehyde 3-phosphate + NADP+ + Phosphate | cytosol | 1.2.1.59 | WP_008855020.1 | -
Phosphoglycerate kinase | 3-Phospho-D-glycerate + ATP ⇌ 3-Phospho-D-glyceroyl phosphate + ADP | cytosol | 2.7.2.3 | WP_008855019.1 | -
Fructose-bisphosphatase | D-Fructose 1,6-bisphosphate + H2O → D-Fructose 6-phosphate + Phosphate | cytosol | 3.1.3.11 | WP_008854813.1 or WP_008855065.1 | -
PEPCK re | GTP + Oxaloacetate → CO2 + GDP + Phosphoenolpyruvate | cytosol | 4.1.1.32 | WP_083813307.1 | -
Phosphoglycerate mutase | D-Glycerate 2-phosphate ⇌ 3-Phospho-D-glycerate | cytosol | 5.4.2.12 | WP_008853045.1 or WP_008853202.1 or WP_008854838.1 or WP_008854984.1 | -
Glucose-6-phosphate phosphatase | D-Glucose 6-phosphate + H2O → D-Glucose + Phosphate | cytosol | 3.1.3.9 | WP_008854463.1 | -
Hexokinase (D-glucose:ATP) | ATP + D-Glucose → ADP + D-Glucose 6-phosphate + H+ | cytosol | 2.7.1.2 | WP_008854883.1 | -
Glycogen phosphorylase | Glycogen + Phosphate → D-Glucose 1-phosphate | cytosol | - | - | -
Glucose-1-phosphate adenylyltransferase | ATP + D-Glucose 1-phosphate + H+ → ADPglucose + Diphosphate | cytosol | 2.7.7.27 | WP_008855111.1 | -
Glycogen synthase (ADPGlc) | ADPglucose → ADP + Glycogen + H+ | cytosol | 2.4.1.21 | WP_008854177.1 | -

Genes: WP_008854192.1, WP_008853816.1, WP_008853528.1, WP_008853516.1, WP_008854813.1, WP_008855065.1, WP_008854463.1, WP_008855020.1, WP_008854177.1, WP_008855111.1, WP_008854883.1, WP_083813307.1, WP_008855019.1, WP_008853045.1, WP_008853202.1, WP_008854838.1, WP_008854984.1, WP_040364189.1, WP_008854770.1, WP_040364249.1, WP_008853811.1